Gut microbiome atlas model msp_1076: Vitamin B6 metabolism
Organism: unclassified Bilophila (metagenomic species pangenome msp_1076)
5 reactions.
The model file names no subsystems; reactions are grouped by the subsystem or pathway that their identifiers have in BiGG, VMH, KEGG or MetaCyc, so a group may be only a fragment of its pathway.

1. ATP:pyridoxal 5'-phosphotransferase, EC 2.7.1.35
   ATP + Pyridoxal -> ADP + Pyridoxal phosphate  (cytosol)

2. Pyridoxine:NADP+ 4-oxidoreductase, EC 1.1.1.65
   NADPH + H+ + Pyridoxal -> NADP + Pyridoxol  (cytosol)

3. ATP:pyridoxal 5'-phosphotransferase, EC 2.7.1.35
   ATP + Pyridoxol -> ADP + Pyridoxine phosphate  (cytosol)

4. ATP:pyridoxal 5'-phosphotransferase, EC 2.7.1.35
   ATP + PM -> ADP + Pyridoxamine phosphate  (cytosol)

5. pyridoxine 5'-phosphate synthase, EC 2.6.99.2
   1-deoxy-D-xylulose5-phosphate + 3-Amino-2-oxopropyl phosphate -> 2 H2O + Phosphate + 2 H+ + Pyridoxine phosphate  (cytosol)